tRNA modification in Intestinibacillus NTUH-41-i26

Genome GCF_032769475.1 (Clostridia); 35 of 67 orthologous groups present.

- DusA, tRNA-dihydrouridine synthase (COG0042; EC 1.3.1.91): RX717_RS13570 (WP_107631613.1, 323 aa), RX717_RS15565 (WP_242977877.1, 320 aa)
  (1) 5,6-dihydrouridine(20) in tRNA + NADP(+) = uridine(20) in tRNA + NADPH + H(+). (2) 5,6-dihydrouridine(20) in tRNA + NAD(+) = uridine(20) in tRNA + NADH + H(+)
- MiaA, tRNA A37 N6-isopentenylltransferase MiaA (COG0324; EC 2.5.1.75): RX717_RS07870 (WP_107630497.1, 313 aa)
  adenosine(37) in tRNA + dimethylallyl diphosphate = N(6)-dimethylallyladenosine(37) in tRNA + diphosphate
- MiaB, tRNA A37 methylthiotransferase MiaB (COG0621; EC 2.8.4.3): RX717_RS07685 (WP_316960648.1, 408 aa), RX717_RS07885 (WP_107630494.1, 466 aa), RX717_RS15625 (WP_316960469.1, 443 aa)
  N(6)-dimethylallyladenosine(37) in tRNA + (sulfur carrier)-SH + AH2 + 2 S-adenosyl-L-methionine = 2-methylsulfanyl-N(6)-dimethylallyladenosine(37) in tRNA + (sulfur carrier)-H + 5'-deoxyadenosine + L-methionine + A + S-adenosyl-L-homocysteine + 2 H(+)
- TsaB, tRNA A37 threonylcarbamoyladenosine modification protein TsaB (COG1214): RX717_RS11180 (WP_107631863.1, 233 aa)
- TsaC, tRNA A37 threonylcarbamoyladenosine synthetase subunit TsaC/SUA5/YrdC (COG0009; EC 2.7.7.87): RX717_RS00505 (WP_054328009.1, 341 aa)
  L-threonine + hydrogencarbonate + ATP = L-threonylcarbamoyladenylate + diphosphate + H2O
- TsaD, tRNA A37 threonylcarbamoyltransferase TsaD (COG0533; EC 2.3.1.234): RX717_RS09480 (WP_107632035.1, 341 aa), RX717_RS09885 (WP_316960266.1, 312 aa)
  L-threonylcarbamoyladenylate + adenosine(37) in tRNA = N(6)-L-threonylcarbamoyladenosine(37) in tRNA + AMP + H(+)
- TsaE, tRNA A37 threonylcarbamoyladenosine biosynthesis protein TsaE (COG0802): RX717_RS11175 (WP_107631864.1, 141 aa)
- TcdA, tRNA A37 threonylcarbamoyladenosine dehydratase (COG1179): RX717_RS10460 (WP_107631929.1, 236 aa)
- TrmB, tRNA G46 N7-methylase TrmB (COG0220; EC 2.1.1.33): RX717_RS10545 (WP_054327623.1, 219 aa)
  guanosine(46) in tRNA + S-adenosyl-L-methionine = N(7)-methylguanosine(46) in tRNA + S-adenosyl-L-homocysteine
- TrmD, tRNA G37 N-methylase TrmD (COG0336; EC 2.1.1.228): RX717_RS14635 (WP_054327420.1, 248 aa)
  guanosine(37) in tRNA + S-adenosyl-L-methionine = N(1)-methylguanosine(37) in tRNA + S-adenosyl-L-homocysteine + H(+)
- MnmA, tRNA U34 2-thiouridine synthase MnmA/TrmU, contains the PP-loop ATPase domain (COG0482; EC 2.8.1.13): RX717_RS15185 (WP_107631425.1, 339 aa)
  S-sulfanyl-L-cysteinyl-[protein] + uridine(34) in tRNA + AH2 + ATP = 2-thiouridine(34) in tRNA + L-cysteinyl-[protein] + A + AMP + diphosphate + H(+)
- MnmE, tRNA U34 5-carboxymethylaminomethyl modifying GTPase MnmE/TrmE (COG0486): RX717_RS15745 (WP_054326588.1, 453 aa)
- MnmG, tRNA U34 5-carboxymethylaminomethyl modifying enzyme MnmG/GidA (COG0445): RX717_RS15740 (WP_107631354.1, 627 aa)
- PcnB, tRNA nucleotidyltransferase/poly(A) polymerase (COG0617; EC 2.7.7.72): RX717_RS04280 (WP_107630904.1, 452 aa)
  a tRNA precursor + 2 CTP + ATP = a tRNA with a 3' CCA end + 3 diphosphate
- QueA, S-adenosylmethionine:tRNA-ribosyltransferase-isomerase (queuine synthetase) (COG0809; EC 2.4.99.17): RX717_RS07965 (WP_107632107.1, 341 aa)
  7-aminomethyl-7-carbaguanosine(34) in tRNA + S-adenosyl-L-methionine = epoxyqueuosine(34) in tRNA + adenine + L-methionine + 2 H(+)
- QueE, 7-carboxy-7-deazaguanine synthase NrdG/QueE (COG0602; EC:4.3.99.3): RX717_RS07735 (WP_107630518.1, 165 aa)
  6-carboxy-5,6,7,8-tetrahydropterin + H(+) = 7-carboxy-7-carbaguanine + NH4(+)
- SpoU, tRNA G18 (ribose-2'-O)-methylase SpoU (COG0566; EC 2.1.1.34): RX717_RS05735 (WP_054326098.1, 258 aa), RX717_RS05810 (WP_054326111.1, 253 aa)
  guanosine(18) in tRNA + S-adenosyl-L-methionine = 2'-O-methylguanosine(18) in tRNA + S-adenosyl-L-homocysteine + H(+)
- TadA, tRNA(Arg) A34 adenosine deaminase TadA (COG0590; EC 3.5.4.33): RX717_RS09230 (WP_107632058.1, 165 aa)
  adenosine(34) in tRNA + H2O + H(+) = inosine(34) in tRNA + NH4(+)
- RluF, tRNA(Tyr)-35 pseudouridylate synthase RluF (COG1187): RX717_RS05760 (WP_107630721.1, 245 aa), RX717_RS09110 (WP_107632071.1, 241 aa)
- Tgt, Queuine/archaeosine tRNA-ribosyltransferase (COG0343; EC 2.4.2.29): RX717_RS07945 (WP_107630488.1, 380 aa)
  7-aminomethyl-7-carbaguanine + guanosine(34) in tRNA = 7-aminomethyl-7-carbaguanosine(34) in tRNA + guanine
- TilS, tRNA(Ile)-lysidine synthase TilS/MesJ or tRNA-C32 2-thiocytidine synthase TtcA (COG0037; EC 6.3.4.19;EC 2.8.1.-): RX717_RS00605 (WP_054327991.1, 265 aa), RX717_RS03005 (WP_054326721.1, 246 aa), RX717_RS08135 (WP_107630464.1, 445 aa)
  cytidine(34) in tRNA(Ile2) + L-lysine + ATP = lysidine(34) in tRNA(Ile2) + AMP + diphosphate + H(+)
- TmcAL, tRNA(Met) C34-N4-acetylcytidine synthase TmcAL (COG1323; EC 6.3.4.-): RX717_RS14575 (WP_159068151.1, 398 aa)
- Trm4, tRNA-C34 or C48 C5-methylase Trm4/Trm9 (COG0144; EC:2.1.1.229;EC 2.1.1.-): RX717_RS02675 (WP_107631033.1, 449 aa)
  5-(carboxymethyl)uridine(34) in tRNA + S-adenosyl-L-methionine = 5-(2-methoxy-2-oxoethyl)uridine(34) in tRNA + S-adenosyl-L-homocysteine
- TrmA, tRNA/tmRNA/rRNA uracil-C5-methylase, TrmA/RlmC/RlmD family (COG2265; EC 2.1.1.35;EC 2.1.1.189;EC 2.1.1.190): RX717_RS11400 (WP_107631841.1, 450 aa)
  uridine(54) in tRNA + S-adenosyl-L-methionine = 5-methyluridine(54) in tRNA + S-adenosyl-L-homocysteine + H(+); uridine(747) in 23S rRNA + S-adenosyl-L-methionine = 5-methyluridine(747) in 23S rRNA + S-adenosyl-L-homocysteine + H(+); uridine(1939) in 23S rRNA + S-adenosyl-L-methionine = 5-methyluridine(1939) in 23S rRNA + S-adenosyl-L-homocysteine + H(+)
- TrmFO, Folate-dependent tRNA-U54 methylase TrmFO/GidA (COG1206; EC 2.1.1.74): RX717_RS05825 (WP_107630715.1, 434 aa)
  (1) uridine(54) in tRNA + (6R)-5,10-methylene-5,6,7,8-tetrahydrofolate + NADH + H(+) = 5-methyluridine(54) in tRNA + (6S)-5,6,7,8-tetrahydrofolate + NAD(+). (2) uridine(54) in tRNA + (6R)-5,10-methylene-5,6,7,8-tetrahydrofolate + NADPH + H(+) = 5-methyluridine(54) in tRNA + (6S)-5,6,7,8-tetrahydrofolate + NADP(+)
- Dcm, tRNA-C38 C5-methylase DNMT2/TRDMT1 (COG0270; EC 2.1.1.204): RX717_RS04260 (WP_186949899.1, 354 aa), RX717_RS05025 (WP_107630796.1, 361 aa)
  cytidine(38) in tRNA + S-adenosyl-L-methionine = 5-methylcytidine(38) in tRNA + S-adenosyl-L-homocysteine + H(+)
- CmoM, tRNA-U34 5-carboxymethoxyuridine methylase CmoM (COG2227; EC:2.1.1.-): RX717_RS04480 (WP_174887849.1, 263 aa)
- TapT, tRNA-U47 aminocarboxypropyltransferase TapT (COG1187; EC:2.5.1.25): RX717_RS05760 (WP_107630721.1, 245 aa), RX717_RS09110 (WP_107632071.1, 241 aa)
  a uridine in tRNA + S-adenosyl-L-methionine = a 3-[(3S)-3-amino-3-carboxypropyl]uridine in tRNA + S-methyl-5'-thioadenosine + H(+)
- TrmK, tRNA-A22 N1-methylase (COG2384; EC 2.1.1.217): RX717_RS08500 (WP_082396619.1, 229 aa)
  adenosine(22) in tRNA + S-adenosyl-L-methionine = N(1)-methyladenosine(22) in tRNA + S-adenosyl-L-homocysteine + H(+)
- TrmL, tRNA(Leu) C34 or U34 (ribose-2'-O)-methylase TrmL, contains SPOUT domain (COG0219; EC 2.1.1.207): RX717_RS13340 (WP_054326934.1, 161 aa)
  (1) cytidine(34) in tRNA + S-adenosyl-L-methionine = 2'-O-methylcytidine(34) in tRNA + S-adenosyl-L-homocysteine + H(+). (2) 5-carboxymethylaminomethyluridine(34) in tRNA(Leu) + S-adenosyl-L-methionine = 5-carboxymethylaminomethyl-2'-O-methyluridine(34) in tRNA(Leu) + S-adenosyl-L-homocysteine + H(+)
- TrmN6, tRNA1(Val) A37 N6-methylase TrmN6 (COG4123; EC 2.1.1.223): RX717_RS02270 (WP_316960533.1, 229 aa)
  adenosine(37) in tRNA1(Val) + S-adenosyl-L-methionine = N(6)-methyladenosine(37) in tRNA1(Val) + S-adenosyl-L-homocysteine + H(+)
- TrmO, tRNA (Thr-GGU) A37 N6-methylase (COG1720; EC 2.1.1.-): RX717_RS02555 (WP_107631042.1, 226 aa)
- Trm14, tRNA-G6 N2-methylase Trm14 (COG0116; EC 2.1.1.256): RX717_RS07935 (WP_107630490.1, 385 aa)
  guanosine(6) in tRNA + S-adenosyl-L-methionine = N(2)-methylguanosine(6) in tRNA + S-adenosyl-L-homocysteine + H(+)
- TruA, tRNA-U38,U39,U40 pseudouridine synthase TruA (COG0101; EC 5.4.99.12): RX717_RS12480 (WP_107631682.1, 256 aa)
  uridine(38/39/40) in tRNA = pseudouridine(38/39/40) in tRNA
- TruB, tRNA-U55 pseudouridine synthase TruB (COG0130; EC 5.4.99.25): RX717_RS13360 (WP_107631621.1, 305 aa)
  uridine(55) in tRNA = pseudouridine(55) in tRNA
Not found in this genome: MiaE (COG4445), Bud32 (COG3642), Pcc1 (COG2892), Trm11 (COG1041), MnmC (COG4121), QueC (COG0603), QueD (COG0720), QueFC (COG0780), QueG (COG1600), CCA1 (COG1746), Cgi121 (COG1617), Gcd14 (COG2519), Pus10 (COG1258), SEN2 (COG1676), SelU (COG2603), Tan1 (COG1818), Thg1 (COG4021), TiaS (COG1571), TmcA (COG1444), Trl1 (COG5324), Trm5 (COG2520), Trm7 (COG0293), TrmJ (COG0565), CmoB (COG0500), TrmR (COG4122), TrmY (COG1901), Trm1 (COG1867), Trm10 (COG2419), TruD (COG0585), Tyw1 (COG0731), Tyw3 (COG1590),  (COG2117)
